# Two-component system - Halomonas qaidamensis
KEGG pathway hqd02020
Organism: Halomonas qaidamensis (Prokaryotes > Bacteria > other Gammaproteobacteria > Halomonas)
Derived from the reference map by orthology, which does not show that the pathway is active here.
Class: Environmental Information Processing > Signal transduction

Two-component signal transduction systems enable bacteria to sense, respond, and adapt to changes in their environment or in their intracellular state. Each two-component system consists of a sensor protein-histidine kinase (HK) and a response regulator (RR). In the prototypical two-component pathway, the sensor HK phosphorylates its own conserved His residue in response to a signal(s) in the environment. Subsequently, the phosphoryl group of HK is transferred onto a specific Asp residue on the RR. The activated RR can then effect changes in cellular physiology, often by regulating gene expression. Two-component pathways thus often enable cells to sense and respond to stimuli by inducing changes in transcription.

[Interactions and regulation (reference wiring, genes placed by orthology)]
- Orthophosphate is linked to phoR (relation type not given).
- phoR activates phoB by phosphorylation.
- Nitrate/Nitrite is linked to K1Y77_01780 [narX] (relation type not given).
- K1Y77_01780 [narX] activates narL by phosphorylation.
- narL induces expression of K1Y77_01835 [narG], narH, narJ and narI.
- K1Y77_02765 [rstB] activates K1Y77_02760 [rstA] by phosphorylation.
- csrA induces expression of K1Y77_09665 [barA].
- K1Y77_09665 [barA] activates uvrY by phosphorylation.
- Copper is linked to K1Y77_14650 [cusS] (relation type not given).
- K1Y77_14650 [cusS] activates K1Y77_14645 [cusR] by phosphorylation.
- K1Y77_13240 [baeS] activates K1Y77_13245 [baeR] by phosphorylation.
- L-Noradrenaline/L-Adrenaline activates K1Y77_11525 [qseC]/K1Y77_16790 [qseC].
- K1Y77_11525 [qseC]/K1Y77_16790 [qseC] activates K1Y77_11530 [qseB]/K1Y77_16785 [qseB] by phosphorylation.
- K1Y77_11530 [qseB]/K1Y77_16785 [qseB] induces expression of K1Y77_15300 [fliC]/K1Y77_15610 [fliC]/K1Y77_15620 [fliC], K1Y77_00635 [fliA], motA/K1Y77_00640 [motA]/K1Y77_04650 [motA], flhD and flhC.
- Potassium cation activates K1Y77_06590 [kdpD].
- K1Y77_06590 [kdpD] activates K1Y77_06595 [kdpE] by phosphorylation.
- K1Y77_06595 [kdpE] induces expression of kdpA, kdpB and kdpC.
- Nitrogen is linked to glnL (relation type not given).
- glnL activates glnG by phosphorylation.
- glnG induces expression of glnA/K1Y77_14090 [glnA].
- Succinate/(S)-Malate/L-Aspartate is linked to K1Y77_00330 [dctB] (relation type not given).
- K1Y77_00330 [dctB] activates K1Y77_00325 [dctD] by phosphorylation.
- K1Y77_10235 [rpoN] induces expression of K1Y77_08905 [pilA]/K1Y77_08910 [pilA].
- L-Noradrenaline/L-Adrenaline is linked to K1Y77_11525 [qseC]/K1Y77_16790 [qseC] (relation type not given).
- The complex of cheA/K1Y77_15865 [cheA] + K1Y77_00580 [aer] group (K1Y77_00580 [aer], K1Y77_11450 [aer], K1Y77_00575 [tsr], K1Y77_00595 [tsr], K1Y77_06035 [tsr], K1Y77_06390 [tsr], K1Y77_01750 [mcp], K1Y77_02370 [mcp], K1Y77_07915 [mcp], K1Y77_10580 [mcp], K1Y77_13085 [mcp], K1Y77_14110 [mcp], K1Y77_15155 [mcp], K1Y77_15435 [mcp], K1Y77_15440 [mcp], K1Y77_15850 [mcp]) + cheW/K1Y77_15880 [cheW] activates cheY and cheB/K1Y77_00590 [cheB] by phosphorylation.
- cheB/K1Y77_00590 [cheB] inhibits K1Y77_00580 [aer] group by demethylation.
- K1Y77_00585 [cheR]/K1Y77_15860 [cheR] activates K1Y77_00580 [aer] group by methylation.
- K1Y77_08700 [regB] activates K1Y77_08705 [regA] by phosphorylation.
- K1Y77_08705 [regA] induces expression of petA, K1Y77_10125 [CYTB], K1Y77_10120 [CYC1], ccoN, ccoO, K1Y77_13490 [ccoQ], ccoP, K1Y77_07595 [cydA]/K1Y77_08275 [cydA]/K1Y77_15040 [cydA] and cydB.
- flgM inhibits K1Y77_00635 [fliA].

[Genes]
- phoR (K1Y77_16635): phosphate regulon sensor histidine kinase PhoR [K07636; EC 2.7.13.3]
- phoB (K1Y77_16640): phosphate regulon transcriptional regulator PhoB [K07657]
- K1Y77_05965: substrate-binding domain-containing protein [K02040]
- K1Y77_16590: phosphate ABC transporter substrate-binding protein [K02040]
- K1Y77_02765: HAMP domain-containing protein [K07639; EC 2.7.13.3]
- K1Y77_02760: winged helix-turn-helix domain-containing protein [K07661]
- K1Y77_09705: DegQ family serine endoprotease [K04771; EC 3.4.21.107]
- K1Y77_13240: HAMP domain-containing protein [K07642; EC 2.7.13.3]
- K1Y77_13245: response regulator [K07664]
- K1Y77_14650: heavy metal sensor histidine kinase [K07644; EC 2.7.13.3]
- K1Y77_14645: heavy metal response regulator transcription factor [K07665]
- uraH (K1Y77_06400): hydroxyisourate hydrolase [K07127; EC 3.5.2.17]
- uraH (K1Y77_13400): hydroxyisourate hydrolase [K07127; EC 3.5.2.17]
- uraH (K1Y77_14635): hydroxyisourate hydrolase [K07127; EC 3.5.2.17]
- msrP (K1Y77_03845): protein-methionine-sulfoxide reductase catalytic subunit MsrP [K07147; EC 1.8.-.-]
- msrP (K1Y77_07620): protein-methionine-sulfoxide reductase catalytic subunit MsrP [K07147; EC 1.8.-.-]
- msrQ (K1Y77_03840): protein-methionine-sulfoxide reductase heme-binding subunit MsrQ [K17247]
- K1Y77_07625: ferric reductase-like transmembrane domain-containing protein [K17247]
- K1Y77_11525: two-component sensor histidine kinase [K07645; EC 2.7.13.3]
- K1Y77_16790: sensor histidine kinase N-terminal domain-containing protein [K07645; EC 2.7.13.3]
- K1Y77_11530: response regulator transcription factor [K07666]
- K1Y77_16785: response regulator transcription factor [K07666]
- flhD (K1Y77_00545): flagellar transcriptional regulator FlhD [K02403]
- flhC (K1Y77_00550): flagellar transcriptional regulator FlhC [K02402]
- K1Y77_15300: flagellin FliC [K02406]
- K1Y77_15610: hypothetical protein [K02406]
- K1Y77_15620: flagellin FliC [K02406]
- K1Y77_00635: RNA polymerase sigma factor FliA [K02405]
- motA (K1Y77_00555): flagellar motor stator protein MotA [K02556]
- K1Y77_00640: MotA/TolQ/ExbB proton channel family protein [K02556]
- K1Y77_04650: MotA/TolQ/ExbB proton channel family protein [K02556]
- K1Y77_06590: sensor histidine kinase KdpD [K07646; EC 2.7.13.3]
- K1Y77_06595: response regulator transcription factor [K07667]
- kdpA (K1Y77_06575): potassium-transporting ATPase subunit KdpA [K01546]
- kdpB (K1Y77_06580): potassium-transporting ATPase subunit KdpB [K01547; EC 7.2.2.6]
- kdpC (K1Y77_06585): potassium-transporting ATPase subunit KdpC [K01548]
- K1Y77_04130: tripartite tricarboxylate transporter permease [K07793]
- K1Y77_15265: tripartite tricarboxylate transporter permease [K07793]
- K1Y77_04135: tripartite tricarboxylate transporter TctB family protein [K07794]
- K1Y77_15270: tripartite tricarboxylate transporter TctB family protein [K07794]
- K1Y77_04140: tripartite tricarboxylate transporter substrate binding protein [K07795]
- K1Y77_15275: tripartite tricarboxylate transporter substrate binding protein [K07795]
- K1Y77_07735: COX15/CtaA family protein [K02259; EC 1.17.99.9]
- dnaA (K1Y77_00005): chromosomal replication initiator protein DnaA [K02313]
- K1Y77_15280: response regulator [K11638]
- K1Y77_02335: NAD-dependent malic enzyme [K00027; EC 1.1.1.38]
- K1Y77_01780: type IV pili methyl-accepting chemotaxis transducer N-terminal domain-containing protein [K07673; EC 2.7.13.3]
- narL (K1Y77_01775): two-component system response regulator NarL [K07684]
- K1Y77_01835: nitrate reductase subunit alpha [K00370; EC 1.7.5.1, 1.7.99.-]
- narH (K1Y77_01840): nitrate reductase subunit beta [K00371; EC 1.7.5.1, 1.7.99.-]
- narI (K1Y77_01850): respiratory nitrate reductase subunit gamma [K00374; EC 1.7.5.1, 1.7.99.-]
- narJ (K1Y77_01845): nitrate reductase molybdenum cofactor assembly chaperone [K00373]
- K1Y77_09665: response regulator [K07678; EC 2.7.13.3]
- uvrY (K1Y77_05845): UvrY/SirA/GacA family response regulator transcription factor [K07689]
- csrA (K1Y77_03550): carbon storage regulator CsrA [K03563]
- K1Y77_13995: [protein-PII] uridylyltransferase [K00990; EC 2.7.7.59]
- glnL (K1Y77_01175): nitrogen regulation protein NR(II) [K07708; EC 2.7.13.3]
- glnG (K1Y77_01180): nitrogen regulation protein NR(I) [K07712]
- glnA (K1Y77_01165): glutamate--ammonia ligase [K01915; EC 6.3.1.2]
- K1Y77_14090: glutamine synthetase family protein [K01915; EC 6.3.1.2]
- K1Y77_01550: sigma-54 dependent transcriptional regulator [K07713]
- K1Y77_01315: CoA transferase subunit
- K1Y77_02680: short-chain fatty acid transporter [K02106]
- K1Y77_01520: acetyl-CoA C-acetyltransferase [K00626; EC 2.3.1.9]
- K1Y77_06040: acetyl-CoA C-acyltransferase [K00626; EC 2.3.1.9]
- bktB (K1Y77_06140): beta-ketothiolase BktB [K00626; EC 2.3.1.9]
- K1Y77_00330: sensor histidine kinase [K10125; EC 2.7.13.3]
- K1Y77_00325: sigma-54 dependent transcriptional regulator [K10126]
- K1Y77_10235: RNA polymerase factor sigma-54 [K03092]
- K1Y77_08905: prepilin-type N-terminal cleavage/methylation domain-containing protein [K02650]
- K1Y77_08910: prepilin-type N-terminal cleavage/methylation domain-containing protein [K02650]
- K1Y77_00585: chemotaxis protein CheR [K00575; EC 2.1.1.80]
- K1Y77_15860: protein-glutamate O-methyltransferase CheR [K00575; EC 2.1.1.80]
- K1Y77_01750: nitrate- and nitrite sensing domain-containing protein [K03406]
- K1Y77_02370: MCP four helix bundle domain-containing protein [K03406]
- K1Y77_07915: methyl-accepting chemotaxis protein [K03406]
- K1Y77_10580: HAMP domain-containing protein [K03406]
- K1Y77_13085: PAS domain-containing methyl-accepting chemotaxis protein [K03406]
- K1Y77_14110: Tar ligand binding domain-containing protein [K03406]
- K1Y77_15155: cache domain-containing protein [K03406]
- K1Y77_15435: HAMP domain-containing protein [K03406]
- K1Y77_15440: HAMP domain-containing protein [K03406]
- K1Y77_15850: HAMP domain-containing protein [K03406]
- K1Y77_00575: HAMP domain-containing protein [K05874]
- K1Y77_00595: Tar ligand binding domain-containing protein [K05874]
- K1Y77_06035: Tar ligand binding domain-containing protein [K05874]
- K1Y77_06390: Tar ligand binding domain-containing protein [K05874]
- K1Y77_00580: PAS domain-containing protein [K03776]
- K1Y77_11450: PAS domain-containing protein [K03776]
- cheW (K1Y77_00570): chemotaxis protein CheW [K03408]
- K1Y77_15880: chemotaxis protein CheW [K03408]
- cheA (K1Y77_00565): chemotaxis protein CheA [K03407; EC 2.7.13.3]
- K1Y77_15865: hybrid sensor histidine kinase/response regulator [K03407; EC 2.7.13.3]
- cheY (K1Y77_00600): chemotaxis response regulator CheY [K03413]
- K1Y77_00590: chemotaxis response regulator protein-glutamate methylesterase [K03412; EC 3.1.1.61, 3.5.1.44]
- cheB (K1Y77_15855): chemotaxis-specific protein-glutamate methyltransferase CheB [K03412; EC 3.1.1.61, 3.5.1.44]
- dctP (K1Y77_02600): TRAP transporter substrate-binding protein DctP [K11688]
- K1Y77_04360: C4-dicarboxylate ABC transporter substrate-binding protein [K11688]
- K1Y77_04615: TRAP transporter substrate-binding protein [K11688]
- dctP (K1Y77_05155): TRAP transporter substrate-binding protein DctP [K11688]
- K1Y77_10985: TRAP transporter substrate-binding protein [K11688]
- K1Y77_12310: TRAP transporter substrate-binding protein [K11688]
- K1Y77_13330: DctP family TRAP transporter solute-binding subunit [K11688]
- K1Y77_14275: TRAP transporter substrate-binding protein [K11688]
- K1Y77_14770: TRAP transporter substrate-binding protein [K11688]
- K1Y77_14905: TRAP transporter substrate-binding protein [K11688]
- K1Y77_14960: TRAP transporter substrate-binding protein [K11688]
- K1Y77_15140: TRAP transporter substrate-binding protein [K11688]
- K1Y77_15705: TRAP transporter substrate-binding protein [K11688]
- dctP (K1Y77_16415): TRAP transporter substrate-binding protein DctP [K11688]
- K1Y77_16450: TRAP transporter substrate-binding protein [K11688]
- K1Y77_16580: TRAP transporter substrate-binding protein [K11688]
- K1Y77_02595: TRAP transporter small permease subunit [K11689]
- K1Y77_04365: TRAP transporter small permease subunit [K11689]
- K1Y77_04620: TRAP transporter small permease [K11689]
- K1Y77_05150: TRAP transporter small permease subunit [K11689]
- K1Y77_12305: TRAP transporter small permease subunit [K11689]
- K1Y77_13325: TRAP transporter small permease [K11689]
- K1Y77_14270: TRAP transporter small permease [K11689]
- K1Y77_14775: TRAP transporter small permease [K11689]
- K1Y77_14900: TRAP transporter small permease [K11689]
- K1Y77_15145: TRAP transporter small permease [K11689]
- K1Y77_15700: TRAP transporter small permease [K11689]
- K1Y77_16410: TRAP transporter small permease [K11689]
- K1Y77_16460: TRAP transporter small permease subunit [K11689]
- K1Y77_02590: TRAP transporter large permease subunit [K11690]
- K1Y77_04370: TRAP transporter large permease subunit [K11690]
- K1Y77_04625: TRAP transporter large permease [K11690]
- K1Y77_05145: TRAP transporter large permease subunit [K11690]
- K1Y77_12300: TRAP transporter large permease [K11690]
- K1Y77_13320: TRAP transporter large permease [K11690]
- K1Y77_14265: TRAP transporter large permease subunit [K11690]
- K1Y77_14780: TRAP transporter large permease [K11690]
- K1Y77_14895: TRAP transporter large permease [K11690]
- K1Y77_15150: TRAP transporter large permease [K11690]
- K1Y77_15695: TRAP transporter large permease [K11690]
- K1Y77_16405: TRAP transporter large permease [K11690]
- K1Y77_16455: TRAP transporter large permease subunit [K11690]
- ttrA (K1Y77_12025): tetrathionate reductase subunit TtrA [K08357]
- K1Y77_12015: 4Fe-4S dicluster domain-containing protein [K08358]
- nrfD (K1Y77_12020): polysulfide reductase NrfD [K08359]
- K1Y77_06845: glutaminase [K01425; EC 3.5.1.2]
- K1Y77_08700: sensor histidine kinase [K15011; EC 2.7.13.3]
- K1Y77_08705: response regulator transcription factor [K15012]
- petA (K1Y77_10130): ubiquinol-cytochrome c reductase iron-sulfur subunit [K00411; EC 7.1.1.8]
- K1Y77_10125: cytochrome bc complex cytochrome b subunit [K00412]
- K1Y77_10120: cytochrome c1 [K00413]
- ccoN (K1Y77_13480): cytochrome-c oxidase, cbb3-type subunit I [K00404; EC 7.1.1.9]
- ccoO (K1Y77_13485): cytochrome-c oxidase, cbb3-type subunit II [K00405]
- K1Y77_13490: CcoQ/FixQ family Cbb3-type cytochrome c oxidase assembly chaperone [K00407]
- ccoP (K1Y77_13495): cytochrome-c oxidase, cbb3-type subunit III [K00406]
- K1Y77_07595: cytochrome ubiquinol oxidase subunit I [K00425; EC 7.1.1.7]
- K1Y77_08275: cytochrome ubiquinol oxidase subunit I [K00425; EC 7.1.1.7]
- K1Y77_15040: cytochrome ubiquinol oxidase subunit I [K00425; EC 7.1.1.7]
- cydB (K1Y77_08270): cytochrome d ubiquinol oxidase subunit II [K00426; EC 7.1.1.7]
- cydB (K1Y77_15045): cytochrome d ubiquinol oxidase subunit II [K00426; EC 7.1.1.7]
- K1Y77_04710: TolC family outer membrane protein [K12340]
- K1Y77_05390: TolC family protein [K12340]
- K1Y77_09930: low molecular weight phosphotyrosine protein phosphatase [K25307; EC 3.1.3.48]
- wecB (K1Y77_11185): UDP-N-acetylglucosamine 2-epimerase (non-hydrolyzing) [K01791; EC 5.1.3.14]
- wecC (K1Y77_11180): UDP-N-acetyl-D-mannosamine dehydrogenase [K02472; EC 1.1.1.336]
- K1Y77_13280: hybrid sensor histidine kinase/response regulator [K20975; EC 2.7.13.3]
- flgM (K1Y77_00380): flagellar biosynthesis anti-sigma factor FlgM [K02398]
